KBase model GCF_000153405.2: Phenylalanine, tyrosine and tryptophan biosynthesis
Organism: Psychromonas sp. CNPT3
19 reactions and 17 genes.
The model file names no subsystems; reactions are grouped by the subsystem or pathway that their identifiers have in BiGG, VMH, KEGG or MetaCyc, so a group may be only a fragment of its pathway.

reaction | equation | compartment | EC | gene rule | PMID
rxn01739_c0: ATP:shikimate 3-phosphotransferase | ATP + Shikimate <-> ADP + H+ + 3-phosphoshikimate | cytosol | 2.7.1.71 | PCNPT3_RS13235 | -
rxn02476_c0: Phosphoenolpyruvate:3-phosphoshikimate 5-O-(1-carboxyvinyl)-transferase | Phosphoenolpyruvate + 3-phosphoshikimate <-> Phosphate + 5-O--1-Carboxyvinyl-3-phosphoshikimate | cytosol | 2.5.1.19 | PCNPT3_RS03515 | -
rxn01255_c0: 5-O-(1-Carboxyvinyl)-3-phosphoshikimate phosphate-lyase (chorismate-forming) | 5-O--1-Carboxyvinyl-3-phosphoshikimate -> Phosphate + Chorismate | cytosol | 4.2.3.5 | PCNPT3_RS09275 | -
rxn00727_c0: Chorismate pyruvate-lyase (amino-accepting) | L-Glutamine + Chorismate -> Pyruvate + L-Glutamate + H+ + Anthranilate | cytosol | 4.1.3.27 | PCNPT3_RS04130 and PCNPT3_RS04125 | -
rxn00791_c0: N-(5-Phospho-D-ribosyl)anthranilate:pyrophosphate phosphoribosyl-transferase | Anthranilate + PRPP -> PPi + H+ + N-5-phosphoribosyl-anthranilate | cytosol | 2.4.2.18 | PCNPT3_RS04120 | -
rxn02508_c0: N-(5-Phospho-beta-D-ribosyl)anthranilate ketol-isomerase | N-5-phosphoribosyl-anthranilate <-> 1-(2-carboxyphenylamino)-1-deoxyribulose 5-phosphate | cytosol | 5.3.1.24 | PCNPT3_RS04115 | -
rxn02507_c0: 1-(2-Carboxyphenylamino)-1-deoxy-D-ribulose-5-phosphate carboxy-lyase(cyclizing) | H+ + 1-(2-carboxyphenylamino)-1-deoxyribulose 5-phosphate -> H2O + CO2 + Indoleglycerol phosphate | cytosol | 4.1.1.48 | PCNPT3_RS04115 | -
rxn01682_c0: (1S,2R)-1-C-(indol-3-yl)glycerol 3-phosphate D-glyceraldehyde-3-phosphate-lyase | Indoleglycerol phosphate <-> Glyceraldehyde3-phosphate + indol | cytosol | 4.1.2.8, 4.2.1.20 | PCNPT3_RS04105 and PCNPT3_RS04110 | -
rxn00474_c0: L-serine hydro-lyase (adding indole; L-tryptophan-forming) | L-Serine + indol -> H2O + L-Tryptophan | cytosol | 4.2.1.122, 4.2.1.20 | PCNPT3_RS04105 and PCNPT3_RS04110 | -
rxn00726_c0: chorismate pyruvate-lyase (amino-accepting; anthranilate-forming) | NH3 + Chorismate -> H2O + Pyruvate + H+ + Anthranilate | cytosol | 4.1.3.27 | PCNPT3_RS04130 and PCNPT3_RS04125 | -
rxn01256_c0: Chorismate pyruvatemutase | Chorismate -> Prephenate | cytosol | 5.4.99.5 | - | -
rxn01268_c0: Prephenate:NAD+ oxidoreductase(decarboxylating) | NAD + Prephenate -> NADH + CO2 + p-hydroxyphenylpyruvate | cytosol | 1.3.1.12 | PCNPT3_RS02590 | -
rxn01269_c0: Prephenate:NADP+ oxidoreductase(decarboxylating) | NADP + Prephenate -> NADPH + CO2 + p-hydroxyphenylpyruvate | cytosol | 1.3.1.13 | PCNPT3_RS02590 | -
rxn01000_c0: prephenate hydro-lyase (decarboxylating; phenylpyruvate-forming) | H+ + Prephenate -> H2O + CO2 + Phenylpyruvate | cytosol | 4.2.1.51, 4.2.1.91 | PCNPT3_RS02985 | -
rxn01270_c0: L-arogenate:2-oxoglutarate aminotransferase | Oxaloacetate + Pretyrosine <-> L-Aspartate + Prephenate | cytosol | 2.6.1.57, 2.6.1.78 | PCNPT3_RS03510 | -
rxn01740_c0: Shikimate:NADP+ 3-oxidoreductase | NADP + Shikimate <-> NADPH + H+ + 3-Dehydroshikimate | cytosol | 1.1.1.25, 1.1.1.282 | PCNPT3_RS13395 | -
rxn01332_c0: Phosphoenolpyruvate:D-erythrose-4-phosphate C-(1-carboxyvinyl)transferase (phosphate hydrolysing, 2-carboxy-2-oxoethyl-forming) | H2O + Phosphoenolpyruvate + D-Erythrose4-phosphate -> Phosphate + DAHP | cytosol | 2.5.1.54, 4.1.2.15 | PCNPT3_RS08385 and PCNPT3_RS02585 | -
rxn02212_c0: 2-Dehydro-3-deoxy-D-arabino-heptonate 7-phosphate phosphate-lyase (cyclyzing) | DAHP -> Phosphate + 5-Dehydroquinate | cytosol | 4.2.3.4 | PCNPT3_RS13230 | -
rxn02213_c0: 3-Dehydroquinate hydro-lyase | 5-Dehydroquinate -> H2O + 3-Dehydroshikimate | cytosol | 4.2.1.10 | PCNPT3_RS01990 | -